Pathway: Amino sugar and nucleotide sugar metabolism - Telmatherina bonti
KEGG pathway tbt00520
Organism: Telmatherina bonti
Derived from the reference map by orthology, which does not show that the pathway is active here.
Only part of this genome's gene assignments is listed here.
Class: Metabolism > Glycan biosynthesis and metabolism

## UDP-Glc biosynthesis, Glc => UDP-Glc (module M00549, partly present)
1) alpha-D-Glucose => alpha-D-Glucose 6-phosphate. ATP + alpha-D-Glucose <=> ADP + alpha-D-Glucose 6-phosphate (R01786, EC 2.7.1.1). Catalysed by hexokinase: hk1 (306759060), LOC306761348 (306761348), hk2 (306764857), LOC306772194 (306772194), LOC306774634 (306774634).
2) alpha-D-Glucose 6-phosphate <=> D-Glucose 1-phosphate. D-Glucose 1-phosphate <=> alpha-D-Glucose 6-phosphate (R00959, EC 5.4.2.2). Catalysed by phosphoglucomutase: LOC306758717 (306758717), pgm1 (306759709).
3) D-Glucose 1-phosphate <=> UDP-glucose. Reaction R00289.

## Further reactions
- UDP-glucose => UDP-glucuronate. UDP-glucose + H2O + 2 NAD+ <=> UDP-glucuronate + 2 NADH + 2 H+ (R00286, EC 1.1.1.22). Catalysed by UDPglucose 6-dehydrogenase: ugdh (306754323).
- D-Mannose => D-Mannose 6-phosphate. ATP + D-Mannose <=> ADP + D-Mannose 6-phosphate (R01326, EC 2.7.1.1). Catalysed by hexokinase: hk1, LOC306761348, hk2, LOC306772194, LOC306774634.
- UDP-glucose <=> UDP-alpha-D-galactose (R00291, EC 5.1.3.2). Catalysed by UDP-glucose 4-epimerase: gale (306772783).
- N-Acetyl-D-mannosamine => N-Acetyl-D-mannosamine 6-phosphate. ATP + N-Acetyl-D-mannosamine <=> ADP + N-Acetyl-D-mannosamine 6-phosphate (R02705, EC 2.7.1.60). Catalysed by bifunctional UDP-N-acetylglucosamine 2-epimerase / N-acetylmannosamine kinase: gne (306772227).
- D-Glucosamine => D-Glucosamine 6-phosphate. ATP + D-Glucosamine <=> ADP + D-Glucosamine 6-phosphate (R01961, EC 2.7.1.1). Catalysed by hexokinase: hk1, LOC306761348, hk2, LOC306772194, LOC306774634.
- D-Fructose => D-Fructose 6-phosphate. ATP + D-Fructose <=> ADP + D-Fructose 6-phosphate (R00760, EC 2.7.1.1). Catalysed by hexokinase: hk1, LOC306761348, hk2, LOC306772194, LOC306774634.

## Modules complete in this genome
- GDP-Man biosynthesis, Man => GDP-Man (M01015)
